L-tryptophan degradation via kynurenine pathway in Venturia inaequalis

Class: Amino-acid degradation. Proteins placed by automatic annotation (unreviewed entries).

Sub-pathway: L-kynurenine from L-tryptophan
Step 2 of 2: arylformamidase (EC 3.5.1.9). Genes: EG327_009923 (A0A8H3U534), EG327_010644 (A0A8H3UFX8)
  N-formyl-L-kynurenine + H2O = L-kynurenine + formate + H(+) [RHEA:13009]
